EMBL GEMs Photobacterium kishitanii ATCC BAA 1194: Tyrosine, Tryptophan, and Phenylalanine Metabolism
Organism: Photobacterium kishitanii ATCC BAA 1194
20 reactions and 20 genes.
The model file names no subsystems; reactions are grouped by the subsystem or pathway that their identifiers have in BiGG, VMH, KEGG or MetaCyc, so a group may be only a fragment of its pathway.

1. 3-deoxy-D-arabino-heptulosonate 7-phosphate synthetase, EC 2.5.1.54
   D-Erythrose 4-phosphate + H2O + Phosphoenolpyruvate → 2-Dehydro-3-deoxy-D-arabino-heptonate 7-phosphate + Phosphate  (cytosol)
   Genes: PPBDW_RS03140 or WP_045041474.1 or WP_045042745.1

2. 3-dehydroquinate synthase, EC 4.2.3.4
   2-Dehydro-3-deoxy-D-arabino-heptonate 7-phosphate → 3-Dehydroquinate + Phosphate  (cytosol)
   Genes: WP_045042338.1

3. 3-dehydroquinate dehydratase, irreversible, EC 4.2.1.10
   3-Dehydroquinate → 3-Dehydroshikimate + H2O  (cytosol)
   Genes: aroQ

4. Shikimate dehydrogenase, EC 1.1.1.282
   3-Dehydroshikimate + H+ + NADPH ⇌ NADP+ + Shikimate  (cytosol)
   Genes: aroE

5. Shikimate kinase, EC 2.7.1.71
   ATP + Shikimate → ADP + H+ + Shikimate 5-phosphate  (cytosol)
   Genes: aroK

6. 3-phosphoshikimate 1-carboxyvinyltransferase, EC 2.5.1.19
   Phosphoenolpyruvate + Shikimate 5-phosphate ⇌ 5-O-(1-Carboxyvinyl)-3-phosphoshikimate + Phosphate  (cytosol)
   Genes: WP_045044360.1

7. Chorismate synthase, EC 4.2.3.5
   5-O-(1-Carboxyvinyl)-3-phosphoshikimate → Chorismate + Phosphate  (cytosol)
   Genes: WP_045045368.1

8. Anthranilate synthase, EC 4.1.3.27
   Chorismate + L-Glutamine → Anthranilate + L-Glutamate + H+ + Pyruvate  (cytosol)
   Genes: trpD and WP_080888902.1

9. Anthranilate phosphoribosyltransferase, EC 2.4.2.18
   Anthranilate + 5-Phospho-alpha-D-ribose 1-diphosphate → Diphosphate + N-(5-Phospho-D-ribosyl)anthranilate  (cytosol)
   Genes: trpD

10. Phosphoribosylanthranilate isomerase (irreversible), EC 5.3.1.24
   N-(5-Phospho-D-ribosyl)anthranilate → 1-(2-Carboxyphenylamino)-1-deoxy-D-ribulose 5-phosphate  (cytosol)
   Genes: WP_045044349.1

11. Indole-3-glycerol-phosphate synthase, EC 4.1.1.48
   1-(2-Carboxyphenylamino)-1-deoxy-D-ribulose 5-phosphate + H+ → C'-(3-Indolyl)-glycerol 3-phosphate + CO2 + H2O  (cytosol)
   Genes: WP_045044349.1

12. Tryptophan synthase (indoleglycerol phosphate), EC 4.2.1.20
   C'-(3-Indolyl)-glycerol 3-phosphate + L-Serine → Glyceraldehyde 3-phosphate + H2O + L-Tryptophan  (cytosol)
   Genes: trpA and WP_045044348.1

13. Tryptophan synthase (indoleglycerol phosphate), EC 4.2.1.20
   C'-(3-Indolyl)-glycerol 3-phosphate → Glyceraldehyde 3-phosphate + Indole  (cytosol)
   Genes: trpA and WP_045044348.1

14. Tryptophan synthase (indole), EC 4.2.1.20
   Indole + L-Serine → H2O + L-Tryptophan  (cytosol)
   Genes: trpA and WP_045044348.1

15. Phenylalanine transaminase, EC 2.6.1.9
   2-Oxoglutarate + L-Phenylalanine ⇌ L-Glutamate + Phenylpyruvate  (cytosol)
   Genes: WP_036789067.1 or PPBDW_RS09855 or WP_045045884.1

16. Tyrosine transaminase, EC 2.6.1.1, 2.6.1.5, 2.6.1.57
   2-Oxoglutarate + L-Tyrosine ⇌ 3-(4-Hydroxyphenyl)pyruvate + L-Glutamate  (cytosol)
   Genes: PPBDW_RS09855 or WP_045045884.1

17. Chorismate mutase, EC 5.4.99.5
   Chorismate → Prephenate  (cytosol)
   Genes: pheA or WP_045045447.1

18. Prephenate dehydrogenase, EC 1.3.1.12
   NAD+ + Prephenate → 3-(4-Hydroxyphenyl)pyruvate + CO2 + NADH  (cytosol)
   Genes: WP_045045447.1

19. Prephenate dehydratase, EC 4.2.1.91
   H+ + Prephenate → CO2 + H2O + Phenylpyruvate  (cytosol)
   Genes: pheA

20. Phospho-L-tyrosine phosphatase (periplasmic)
   H2O + Phosphotyrosine → Phosphate + L-Tyrosine  (periplasm)
   Genes: WP_045042484.1